Riboflavin/FAD biosynthesis in Corynebacterium glutamicum ATCC 13032

Genome GCF_000011325.1 (Actinomycetota); 7 of 12 orthologous groups present.

- ribA, GTP cyclohydrolase II (COG0807; EC 3.5.4.25): CGL_RS07975 (WP_003856016.1, 422 aa)
- RibD1, Diaminohydroxyphosphoribosylaminopyrimidine deaminase (COG0117; EC 3.5.4.26): CGL_RS07985 (WP_011014471.1, 328 aa)
- RibD2, 5-amino-6-(5-phosphoribosylamino)uracil reductase (COG1985; EC 1.1.1.193): CGL_RS04915 (WP_231838287.1, 108 aa), CGL_RS07985 (WP_011014471.1, 328 aa), CGL_RS09435 (WP_011014736.1, 232 aa)
- RibB, 3,4-dihydroxy-2-butanone 4-phosphate synthase (COG0108; EC 4.1.99.12): CGL_RS07975 (WP_003856016.1, 422 aa)
- RibE, 6,7-dimethyl-8-ribityllumazine synthase (COG0054; EC 2.5.1.78): CGL_RS07970 (WP_003856018.1, 159 aa)
- RibC, Riboflavin synthase (COG0307; EC 2.5.1.9): CGL_RS07980 (WP_011014470.1, 211 aa)
- RibF1, FAD synthase (COG0196; EC 2.7.7.2): CGL_RS09840 (WP_011014798.1, 341 aa)
Not found in this genome: gch3 (COG2429), ArfB (COG1402), RibCA (COG1731), RifK (COG1339), RibL (COG0615)
